# Sulfur relay system - Sulfurimonas diazotrophicus
KEGG pathway sdiz04122
Organism: Sulfurimonas diazotrophicus (Prokaryotes > Bacteria > Campylobacterota > Sulfurimonas)
Projected from a reference pathway through KEGG orthologs, so not all of it need apply to this organism.
Only part of this genome's gene assignments is listed here.
Class: Genetic Information Processing > Folding, sorting and degradation

## Genes
thiS (WCY31_03670): sulfur carrier protein [K03154]
moaC (WCY31_12370): cyclic pyranopterin monophosphate synthase [K03637; EC 4.6.1.17]
moaA (WCY31_01885): GTP 3',8-cyclase [K03639; EC 4.1.99.22]
mog (WCY31_06020): molybdopterin adenylyltransferase [K03831; EC 2.7.7.75]
WCY31_08665: ThiF family adenylyltransferase [K21029; EC 2.7.7.80]
